Glycine biosynthesis in Pseudogemmobacter humi

Class: Amino-acid biosynthesis. Proteins placed by automatic annotation (unreviewed entries).

Sub-pathway: glycine from L-serine
Step 1 of 1: glycine hydroxymethyltransferase (EC 2.1.2.1). Genes: glyA1 (XINFAN_02517, A0A3P5X7E5)
  (6R)-5,10-methylene-5,6,7,8-tetrahydrofolate + glycine + H2O = (6S)-5,6,7,8-tetrahydrofolate + L-serine [RHEA:15481]
